EMBL GEMs Halomonas desiderata SP1: Pyrimidine catabolism
Organism: Halomonas desiderata SP1
3 reactions and 2 genes.
The model file names no subsystems; reactions are grouped by the subsystem or pathway that their identifiers have in BiGG, VMH, KEGG or MetaCyc, so a group may be only a fragment of its pathway.

1. Dihydropyrimidinase (5,6-dihydrouracil) (DHPM1), EC 3.5.2.2
   5,6-dihydrouracil + H2O => H+ + N-Carbamoyl-beta-alanine  (cytosol)

2. B-ureidopropionase (UPPN), EC 3.5.1.6
   2 H+ + H2O + N-Carbamoyl-beta-alanine => Beta-Alanine + CO2 + Ammonium  (cytosol)
   Genes: WP_086508846.1

3. Dihydrouracil dehydrogenase (NADP) (DURAD), EC 1.3.1.2
   5,6-dihydrouracil + NADP+ <=> H+ + NADPH + Uracil  (cytosol)
   Genes: WP_086509047.1

Genes: WP_086509047.1, WP_086508846.1